Fatty acid oxidation in Enterobacter mori LMG 25706
Subsystem of AGORA2 Enterobacter mori LMG 25706, a genome-scale metabolic model of Enterobacter mori LMG 25706, version 2.01. It holds 8 reactions and 12 genes.

1. acetyl-CoA C-acyltransferase (butanoyl-CoA) (r), EC 2.3.1.16
   Acetyl-CoA + Butanoyl-CoA <=> 3-Oxohexanoyl-CoA + CoA  (cytosol)
   Genes: (ENTMO_RS0123060 or ENTMO_RS0119645 or ENTMO_RS0111485 or ENTMO_RS0116340) or (ENTMO_RS0116340 or ENTMO_RS0111485 or ENTMO_RS0119645 or ENTMO_RS0123060)

2. acetyl-CoA C-acyltransferase (hexanoyl-CoA) (r), EC 2.3.1.16
   Acetyl-CoA + Hexanoyl-CoA (n-C6:0CoA) <=> 3-Oxooctanoyl-CoA + CoA  (cytosol)
   Genes: ENTMO_RS0123060 or ENTMO_RS0116340 or ENTMO_RS0111485 or ENTMO_RS0119645

3. acetyl-CoA C-acyltransferase (octanoyl-CoA) (r), EC 2.3.1.16
   Acetyl-CoA + Octanoyl-CoA (n-C8:0CoA) <=> 3-Oxodecanoyl-CoA + CoA  (cytosol)
   Genes: ENTMO_RS0119645 or ENTMO_RS0111485 or ENTMO_RS0116340 or ENTMO_RS0123060

4. acetyl-CoA C-acyltransferase (decanoyl-CoA) (r), EC 2.3.1.16
   Acetyl-CoA + Decanoyl-CoA (n-C10:0CoA) <=> 3-Oxododecanoyl-CoA + CoA  (cytosol)
   Genes: ENTMO_RS0111485 or ENTMO_RS0116340 or ENTMO_RS0119645 or ENTMO_RS0123060

5. acetyl-CoA C-acyltransferase (dodecanoyl-CoA) (r), EC 2.3.1.16
   Acetyl-CoA + Dodecanoyl-CoA (n-C12:0CoA) <=> 3-Oxotetradecanoyl-CoA + CoA  (cytosol)
   Genes: ENTMO_RS0119645 or ENTMO_RS0111485 or ENTMO_RS0116340 or ENTMO_RS0123060

6. acetyl-CoA C-acyltransferase (tetradecanoyl-CoA) (r), EC 2.3.1.16
   Acetyl-CoA + Tetradecanoyl-CoA (n-C14:0CoA) <=> 3-oxopalmitoyl-CoA(4-) + CoA  (cytosol)
   Genes: ENTMO_RS0123060 or ENTMO_RS0119645 or ENTMO_RS0111485 or ENTMO_RS0116340

7. Acetyl Coenzyme A Acp Transacylase, EC 2.3.1.38
   acyl carrier protein + Acetyl-CoA <=> Acetyl-ACP + CoA  (cytosol)
   Genes: (ENTMO_RS0105035 or ENTMO_RS0109370 or ENTMO_RS0105190) and ENTMO_RS0109345

8. Malonyl Coenzyme A-Acp Transacylase, EC 2.3.1.85
   acyl carrier protein + Malonyl-CoA <=> CoA + Malonyl-[acyl-carrier protein]  (cytosol)
   Genes: ENTMO_RS0109350 or ENTMO_RS0105195 or ENTMO_RS0105230 or ENTMO_RS0122030